# Carbon fixation in photosynthetic organisms - Rhizobium johnstonii
KEGG pathway rle00710
Organism: Rhizobium johnstonii (Prokaryotes > Bacteria > Alphaproteobacteria > Rhizobium)
The steps and any description are KEGG's general ones. This genome's genes are matched to them by orthology.
Class: Metabolism > Energy metabolism

## CAM (Crassulacean acid metabolism), light (module M00169, complete in this genome)
1. (S)-Malate <=> Pyruvate + CO2. (S)-Malate + NADP+ <=> Pyruvate + CO2 + NADPH + H+ (R00216, EC 1.1.1.40). Catalysed by malate dehydrogenase (oxaloacetate-decarboxylating)(NADP+): tme (RL0407), dme (RL2671).
2. Pyruvate => Phosphoenolpyruvate. ATP + Pyruvate + Orthophosphate <=> AMP + Phosphoenolpyruvate + Diphosphate (R00206, EC 2.7.9.1). Catalysed by pyruvate, orthophosphate dikinase: ppdK (RL1086).

## Reductive pentose phosphate cycle (Calvin cycle) (module M00165, partly present)
1. CO2 + D-Ribulose 1,5-bisphosphate => 3-Phospho-D-glycerate. Reaction R00024. No gene is listed for this step.
2. 3-Phospho-D-glycerate => 3-Phospho-D-glyceroyl phosphate. ATP + 3-Phospho-D-glycerate <=> ADP + 3-Phospho-D-glyceroyl phosphate (R01512, EC 2.7.2.3). Catalysed by phosphoglycerate kinase: pgk (RL4011).
3. 3-Phospho-D-glyceroyl phosphate => D-Glyceraldehyde 3-phosphate. D-Glyceraldehyde 3-phosphate + Orthophosphate + NAD+ <=> 3-Phospho-D-glyceroyl phosphate + NADH + H+ (R01061, EC 1.2.1.12). Catalysed by glyceraldehyde 3-phosphate dehydrogenase (phosphorylating): gap (RL4007).
4. D-Glyceraldehyde 3-phosphate <=> Glycerone phosphate (R01015, EC 5.3.1.1). Catalysed by triosephosphate isomerase (TIM): tpiA (RL2513).
5. D-Glyceraldehyde 3-phosphate + Glycerone phosphate => D-Fructose 1,6-bisphosphate. D-Fructose 1,6-bisphosphate <=> Glycerone phosphate + D-Glyceraldehyde 3-phosphate (R01068, EC 4.1.2.13). Catalysed by fructose-bisphosphate aldolase, class I: RL4012; fructose-bisphosphate aldolase, class II: pRL120196; fructose-bisphosphate aldolase, class I: pRL120027.
6. D-Fructose 1,6-bisphosphate => D-Fructose 6-phosphate. Reaction R00762. No gene is listed for this step.
7. D-Fructose 6-phosphate + D-Glyceraldehyde 3-phosphate <=> D-Erythrose 4-phosphate + D-Xylulose 5-phosphate (R01067, EC 2.2.1.1). Catalysed by transketolase: cbbT (RL4006), RL2718, pRL100453, RL2719.
8. D-Erythrose 4-phosphate + Glycerone phosphate => Sedoheptulose 1,7-bisphosphate. Sedoheptulose 1,7-bisphosphate <=> Glycerone phosphate + D-Erythrose 4-phosphate (R01829, EC 4.1.2.13). Catalysed by fructose-bisphosphate aldolase, class I: RL4012; fructose-bisphosphate aldolase, class II: pRL120196; fructose-bisphosphate aldolase, class I: pRL120027.
9. From the product of step 7: D-Erythrose 4-phosphate + D-Fructose 6-phosphate => Sedoheptulose 7-phosphate + D-Glyceraldehyde 3-phosphate. Sedoheptulose 7-phosphate + D-Glyceraldehyde 3-phosphate <=> D-Erythrose 4-phosphate + D-Fructose 6-phosphate (R08575, EC 2.2.1.2). Catalysed by transaldolase: talB (RL4203).
10. From the product of step 8: Sedoheptulose 1,7-bisphosphate => Sedoheptulose 7-phosphate. Reaction R01845. No gene is listed for this step.
11. Sedoheptulose 7-phosphate + D-Glyceraldehyde 3-phosphate <=> D-Ribose 5-phosphate + D-Xylulose 5-phosphate (R01641, EC 2.2.1.1). Catalysed by transketolase: cbbT, RL2718, pRL100453, RL2719.
12. D-Ribose 5-phosphate <=> D-Ribulose 5-phosphate (R01056, EC 5.3.1.6). Catalysed by ribose 5-phosphate isomerase A: rpiA (RL2698); ribose 5-phosphate isomerase B: rpiB (RL2547).
13. From the product of step 11: D-Xylulose 5-phosphate => D-Ribulose 5-phosphate. D-Ribulose 5-phosphate <=> D-Xylulose 5-phosphate (R01529, EC 5.1.3.1). Catalysed by ribulose-phosphate 3-epimerase: rpe (RL2598), pRL120033.
14. D-Ribulose 5-phosphate => D-Ribulose 1,5-bisphosphate. Reaction R01523. No gene is listed for this step.

## Further reactions
Oxaloacetate => (S)-Malate. (S)-Malate + NAD+ <=> Oxaloacetate + NADH + H+ (R00342, EC 1.1.1.37). Catalysed by malate dehydrogenase: mdh (RL4439).
Oxaloacetate => Phosphoenolpyruvate. ATP + Oxaloacetate <=> ADP + Phosphoenolpyruvate + CO2 (R00341, EC 4.1.1.49). Catalysed by phosphoenolpyruvate carboxykinase (ATP): pckA (RL0037).

## Modules complete in this genome
CAM (Crassulacean acid metabolism), light (M00169)
